Organism: Flavobacterium xueshanense. Proteins placed by automatic annotation (unreviewed entries).

Sub-pathway: L-lysine from L-alpha-aminoadipate (fungal route)
Step 3 of 3: saccharopine dehydrogenase (NAD(+), L-lysine-forming) (EC 1.5.1.7). Genes: SAMN04488131_10972 (A0A1I2G7G1)
  L-saccharopine + NAD(+) + H2O = L-lysine + 2-oxoglutarate + NADH + H(+) [RHEA:12440]

Pathway: L-lysine biosynthesis via AAA pathway (amino-acid biosynthesis) in Flavobacterium xueshanense.
